Glycogen biosynthesis in Phellinidium pouzarii

Class: Glycan biosynthesis. Proteins placed by automatic annotation (unreviewed entries).

Member: glycogen(starch) synthase (EC 2.4.1.11). Genes: EW145_g4185 (A0A4V3XCL1)
  [(1->4)-alpha-D-glucosyl](n) + UDP-alpha-D-glucose = [(1->4)-alpha-D-glucosyl](n+1) + UDP + H(+) [RHEA:18549]
Other members. Genes: EW145_g69 (A0A4S4LKL0)
